Haecon_GEMv08 (haecon-GEM): Ether lipid metabolism
Organism: Haemonchus contortus
16 reactions and 17 genes.

reaction | equation | compartment | EC | gene rule | PMID
MAR00703 | 2 H+ + 2 NADPH + palmitoyl-CoA -> CoA + hexadecanol + 2 NADP+ | peroxisome | - | V3C99_017662 | 15220348
MAR00706 | 1-palmitoyl-dihydroxyacetone-phosphate + hexadecanol -> GO3P + H+ + palmitate | peroxisome | - | V3C99_012221 | 10215861, 10692424, 10415121
MAR00705 | DHAP + palmitoyl-CoA -> 1-palmitoyl-dihydroxyacetone-phosphate + CoA | peroxisome | - | V3C99_012221 | 10215861, 9536089, 11237722, 8186247
MAR00708 | GO3P + H+ + NADPH -> 1-hexadecylglycerol-3-phosphate + NADP+ | cytosol | - | V3C99_012221 | 2335525
MAR07598: 1-Alkyl-2-acyl-sn-glycero-3-phosphate phosphohydrolase | 2-acyl-1-alkyl-sn-glycero-3-phosphate + H2O -> 1-alkyl-2-acylglycerol + Pi | cytosol | - | V3C99_010606 or V3C99_012321 or V3C99_014798 | -
MAR07600 | 1-alkyl-2-acylglycerol + CDP-choline -> 1-radyl-2-acyl-sn-glycero-3-phosphocholine + CMP + H+ | cytosol | - | V3C99_015411 or V3C99_017086 | -
MAR07615: plasmanylcholine 2-acylhydrolase | 1-radyl-2-acyl-sn-glycero-3-phosphocholine + H2O -> 1-organyl-2-lyso-sn-glycero-3-phosphocholine + H+ + fatty acid pool | cytosol | - | V3C99_002843 or V3C99_013268 or V3C99_013269 or V3C99_017598 or V3C99_018498 | -
MAR07614: Acyl-CoA:1-alkyl-sn-glycero-3-phosphocholine O-acyltransferase | 1-organyl-2-lyso-sn-glycero-3-phosphocholine + acyl-CoA pool -> 1-radyl-2-acyl-sn-glycero-3-phosphocholine + CoA | cytosol | - | V3C99_007516 | -
MAR07604 | 1-alkenyl-2-acylglycerol + CDP-ethanolamine <-> CMP + H+ + O-1-alk-1-enyl-2-acyl-sn-glycero-3-phosphoethanolamine | cytosol | - | V3C99_003914 or V3C99_017086 | -
MAR07603: plasmenylethanolamine 2-acylhydrolase | H2O + O-1-alk-1-enyl-2-acyl-sn-glycero-3-phosphoethanolamine -> 1-(1-alkenyl)-sn-glycero-3-phosphoethanolamine + H+ + fatty acid pool | cytosol | - | V3C99_002843 or V3C99_013268 or V3C99_013269 or V3C99_017598 or V3C99_018498 | -
MAR07602: Acyl-CoA:1-alkenylglycerophosphoethanolamine O-acyltransferase | 1-(1-alkenyl)-sn-glycero-3-phosphoethanolamine + acyl-CoA pool -> CoA + O-1-alk-1-enyl-2-acyl-sn-glycero-3-phosphoethanolamine | cytosol | - | V3C99_007516 | -
MAR07605 | H2O + O-1-alk-1-enyl-2-acyl-sn-glycero-3-phosphoethanolamine -> 2-acyl-1-(1-alkenyl)-sn-glycero-3-phosphate + ethanolamine + H+ | cytosol | - | V3C99_011596 | -
MAR07606: Lysoplasmalogen ethanolamine phosphohydrolase | 1-(1-alkenyl)-sn-glycero-3-phosphoethanolamine + H2O -> 1-(1-alkenyl)-sn-glycerol + ethanolamine-phosphate + H+ | cytosol | - | V3C99_017451 | -
MAR07607: 1-(1-Alkenyl)-sn-glycero-3-phosphoethanolamine ethanolaminehydrolase | 1-(1-alkenyl)-sn-glycero-3-phosphoethanolamine + H+ + H2O -> 1-(1-alkenyl)-sn-glycero-3-phosphate + ethanolamine | cytosol | - | V3C99_015312 | -
MAR07610: CDP-choline:1-alkyl-2-acetylglycerol cholinephosphotransferase | 1-alkyl-2-acetyl-sn-glycerol + CDP-choline <-> 2-acetyl-1-alkyl-sn-glycero-3-phosphocholine + CMP + H+ | cytosol | - | V3C99_015411 or V3C99_017086 | -
MAR10061: fatty acyl-CoA reduction | 2 H+ + 2 NADPH + acyl-CoA pool -> CoA + 2 NADP+ + Hydroxy Alkyl Chain | peroxisome | - | V3C99_017662 | -

Genes: V3C99_017662, V3C99_012221, V3C99_010606, V3C99_012321, V3C99_014798, V3C99_015411, V3C99_017086, V3C99_007516, V3C99_002843, V3C99_013268, V3C99_013269, V3C99_017598, V3C99_018498, V3C99_003914, V3C99_011596, V3C99_017451, V3C99_015312